Organism: Musa acuminata
Source: MapMan bin assignment (PLAZA 5.0)

Genes assigned to this bin (8):
Ma03_g19400, Ma06_g12360, Ma06_g17850, Ma07_g24070, Ma10_g12400, Ma11_g14090, Ma11_g18070, Ma11_g18420

MapMan bin: Protein biosynthesis > ribosome biogenesis > small ribosomal subunit (SSU) > SSU proteome > component RPS27
Identifier: 17.1.3.1.28
Parent bin: Protein biosynthesis > ribosome biogenesis > small ribosomal subunit (SSU) > SSU proteome
